Isopentenyl diphosphate biosynthesis via DXP pathway in Modicisalibacter ilicicola DSM 19980

Class: Isoprenoid biosynthesis. Proteins placed by automatic annotation (unreviewed entries).

Sub-pathway: isopentenyl diphosphate from 1-deoxy-D-xylulose 5-phosphate
Step 1 of 6: 1-deoxy-D-xylulose-5-phosphate reductoisomerase (EC 1.1.1.267). Genes: dxr (SAMN02745148_00867, A0A1M4V5Y6)
  2-C-methyl-D-erythritol 4-phosphate + NADP(+) = 1-deoxy-D-xylulose 5-phosphate + NADPH + H(+) [RHEA:13717]
Step 2 of 6: 2-C-methyl-D-erythritol 4-phosphate cytidylyltransferase (EC 2.7.7.60). Genes: ispD (SAMN02745148_00290, A0A1M4T0M6)
  2-C-methyl-D-erythritol 4-phosphate + CTP + H(+) = 4-CDP-2-C-methyl-D-erythritol + diphosphate [RHEA:13429]
Step 3 of 6: 4-(cytidine 5'-diphospho)-2-C-methyl-D-erythritol kinase (EC 2.7.1.148). Genes: ispE (SAMN02745148_02876, A0A1M5CCB8)
  4-CDP-2-C-methyl-D-erythritol + ATP = 4-CDP-2-C-methyl-D-erythritol 2-phosphate + ADP + H(+) [RHEA:18437]
Step 4 of 6: 2-C-methyl-D-erythritol 2,4-cyclodiphosphate synthase (EC 4.6.1.12). Genes: ispF (SAMN02745148_00289, A0A1M4T0A1)
  4-CDP-2-C-methyl-D-erythritol 2-phosphate = 2-C-methyl-D-erythritol 2,4-cyclic diphosphate + CMP [RHEA:23864]
Step 5 of 6: (E)-4-hydroxy-3-methylbut-2-enyl-diphosphate synthase (flavodoxin) (EC 1.17.7.3). Genes: ispG (SAMN02745148_00383, A0A1M4TA66)
  (2E)-4-hydroxy-3-methylbut-2-enyl diphosphate + oxidized [flavodoxin] + H2O + 2 H(+) = 2-C-methyl-D-erythritol 2,4-cyclic diphosphate + reduced [flavodoxin] [RHEA:43604]
Step 6 of 6: 4-hydroxy-3-methylbut-2-enyl diphosphate reductase (EC 1.17.7.4). Genes: ispH (SAMN02745148_03196, A0A1M5DDY6)
  dimethylallyl diphosphate + 2 oxidized [2Fe-2S]-[ferredoxin] + H2O = (2E)-4-hydroxy-3-methylbut-2-enyl diphosphate + 2 reduced [2Fe-2S]-[ferredoxin] + 2 H(+) [RHEA:24825]
  isopentenyl diphosphate + 2 oxidized [2Fe-2S]-[ferredoxin] + H2O = (2E)-4-hydroxy-3-methylbut-2-enyl diphosphate + 2 reduced [2Fe-2S]-[ferredoxin] + 2 H(+) [RHEA:24488]
